DUMP biosynthesis in Bacteroides reticulotermitis

Class: Pyrimidine metabolism. Proteins placed by automatic annotation (unreviewed entries).

Sub-pathway: dUMP from dCTP (dUTP route)
Step 2 of 2: dUTP diphosphatase (EC 3.6.1.23). Genes: dut (GGR06_001761, A0A840D6B9)
  dUTP + H2O = dUMP + diphosphate + H(+) [RHEA:10248]
